Organism: Brassica rapa ssp. Pekinensis
Source: ChinesecabbageCyc enzyme list, placed on PMN pathways by enzyme name (computationally predicted pathway/genome database)

Reaction steps:
1. coenzyme A + propanoate + ATP => propanoyl-CoA + diphosphate + AMP (EC 6.2.1.17)
   enzyme: propanoate:CoA ligase (AMP-forming), encoded by BRAA03G044220.3.5C
2. propanoyl-CoA + an oxidized electron-transfer flavoprotein + H+ => acryloyl-CoA + a reduced electron-transfer flavoprotein (EC 1.3.8.1)
   no enzyme is linked to this step in the database
3. acryloyl-CoA + H2O <=> 3-hydroxypropanoyl-CoA (EC 4.2.1.116)
   no enzyme is linked to this step in the database
4. 3-hydroxypropanoyl-CoA + H2O => H+ + 3-hydroxypropanoate + coenzyme A (EC 3.1.2.4)
   no enzyme is linked to this step in the database
5. 3-hydroxypropanoate + NAD+ => 3-oxopropanoate + NADH + H+ (EC 1.1.1.59)
   no enzyme is linked to this step in the database
6. 3-oxopropanoate + L-alanine => β-alanine + pyruvate (EC 2.6.1.18)
   no enzyme is linked to this step in the database

Genes (1): BRAA03G044220.3.5C

Pathway name: β-alanine biosynthesis II

Identifier: PWY-3941
Synonyms: β-alanine biosynthesis from proprionate
Pathway class: β Alanine Biosynthesis
Evidence in the reference record: curator inference

Summary (from the reference record of this pathway):
General information: The existence of a biosynthetic pathway from propionate leading to the formation of β-alanine has been shown to exist in bacteria and plants [PMID 13905315]. In several plants, the synthesis of β-alanine from propionate has been shown by radiotracer ([14C]-propionate) experiments [PMID 13905315]. The exact intermediate steps of the biosynthesis are uncertain and almost no enzyme information is available for this pathway at the time of this review.
